SapurV1A.0680s0090 targets
Salix purpurea, PlantRegMap

Method: promoter motif matches that lie in conserved elements or pass the FunTFBS conservation filter

Targets with a functional binding site (FunTFBS) (15):
SapurV1A.0002s0730, SapurV1A.0003s0450, SapurV1A.0008s0360, SapurV1A.0056s0190, SapurV1A.0059s0150, SapurV1A.0151s0200, SapurV1A.0491s0050, SapurV1A.0491s0060, SapurV1A.0602s0010, SapurV1A.0762s0050, SapurV1A.0882s0090, SapurV1A.1951s0010, SapurV1A.1951s0020, SapurV1A.2242s0030, SapurV1A.2530s0010

Targets with a motif in a conserved element (82):
SapurV1A.0717s0150, SapurV1A.0458s0090, SapurV1A.0763s0100, SapurV1A.0867s0010, SapurV1A.2415s0040, SapurV1A.0838s0050, SapurV1A.0423s0170, SapurV1A.0066s0060, SapurV1A.0656s0100, SapurV1A.0196s0150, SapurV1A.1032s0040, SapurV1A.0189s0170, SapurV1A.3044s0010, SapurV1A.0152s0050, SapurV1A.0518s0040, SapurV1A.1412s0060, SapurV1A.0299s0090, SapurV1A.0060s0240, SapurV1A.1724s0010, SapurV1A.0309s0290, SapurV1A.0192s0140, SapurV1A.0306s0280, SapurV1A.0985s0060, SapurV1A.0270s0270, SapurV1A.0180s0250,
SapurV1A.0832s0210, SapurV1A.0633s0260, SapurV1A.0065s0710, SapurV1A.0113s0150, SapurV1A.0280s0120, SapurV1A.0629s0220, SapurV1A.0095s0590, SapurV1A.0814s0090, SapurV1A.0055s0050, SapurV1A.0806s0130, SapurV1A.0463s0130, SapurV1A.0210s0050, SapurV1A.1276s0010, SapurV1A.0080s0420, SapurV1A.1444s0030, SapurV1A.0012s0840, SapurV1A.0243s0430, SapurV1A.0070s0120, SapurV1A.0403s0130, SapurV1A.1577s0010, SapurV1A.0019s0700, SapurV1A.0237s0130, SapurV1A.0304s0250, SapurV1A.0574s0110, SapurV1A.1400s0020,
SapurV1A.1577s0020, SapurV1A.0816s0130, SapurV1A.1436s0080, SapurV1A.0187s0010, SapurV1A.0835s0100, SapurV1A.0775s0210, SapurV1A.0006s0250, SapurV1A.0036s0470, SapurV1A.0161s0250, SapurV1A.1609s0030, SapurV1A.1536s0040, SapurV1A.0794s0030, SapurV1A.0149s0470, SapurV1A.0468s0260, SapurV1A.0015s0820, SapurV1A.0111s0170, SapurV1A.0295s0050, SapurV1A.0292s0070, SapurV1A.1120s0040, SapurV1A.0344s0350, SapurV1A.0022s0690, SapurV1A.0191s0300, SapurV1A.0146s0110, SapurV1A.3531s0020, SapurV1A.0656s0110,
SapurV1A.0206s0300, SapurV1A.0004s1280, SapurV1A.0374s0050, SapurV1A.0845s0010, SapurV1A.0274s0230, SapurV1A.0200s0120, SapurV1A.0044s0120
